# Protein biosynthesis > translation initiation > mRNA loading

Organism: Trochodendron aralioides
Source: MapMan bin assignment (PLAZA 5.0)

Protein biosynthesis > translation initiation > mRNA loading > mRNA unwinding factor (eIF4A) (4):
TAR624G1013, TAR626G0220, TAR383G0726, TAR636G2702

Protein biosynthesis > translation initiation > mRNA loading > mRNA unwinding factor (eIF4B) (4):
TAR371G0096, TAR374G1687, TAR622G0091, TAR629G2755

Protein biosynthesis > translation initiation > mRNA loading > eIF4F mRNA unwinding complex (7):
- TAR626G1313
- TAR629G2616
- TAR374G0749
- TAR636G0995
- TAR375G0669
- TAR375G0492
- TAR198G0001

Protein biosynthesis > translation initiation > mRNA loading > eIF-iso4F unwinding complex (13):
TAR636G2883 TAR362G0364 TAR365G1024 TAR625G0454 TAR626G1445 TAR636G0172 TAR624G1006 TAR626G0066 TAR374G1013 TAR383G0277 TAR383G1049 TAR629G0030 TAR383G0787

Protein biosynthesis > translation initiation > mRNA loading > mRNA poly-A-tail binding factor (PABP) (10):
- TAR376G0697
- TAR624G0720
- TAR633G2253
- TAR376G0162
- TAR381G0783
- TAR633G2340
- TAR628G0293
- TAR369G0376
- TAR273G0003
- TAR628G1139

Protein biosynthesis > translation initiation > mRNA loading > RNA-cap-binding factor (4EHP) (2):
TAR633G0747, TAR633G1535

Identifier: 17.4.2
Parent bin: Protein biosynthesis > translation initiation
Child terms with annotated genes: Protein biosynthesis > translation initiation > mRNA loading > mRNA unwinding factor (eIF4A) (4); Protein biosynthesis > translation initiation > mRNA loading > mRNA unwinding factor (eIF4B) (4); Protein biosynthesis > translation initiation > mRNA loading > eIF4F mRNA unwinding complex (7); Protein biosynthesis > translation initiation > mRNA loading > eIF-iso4F unwinding complex (13); Protein biosynthesis > translation initiation > mRNA loading > mRNA poly-A-tail binding factor (PABP) (10); Protein biosynthesis > translation initiation > mRNA loading > RNA-cap-binding factor (4EHP) (2)
